Pathway: One carbon pool by folate - Luteibacter aegosomatis
KEGG pathway laeg00670
Organism: Luteibacter aegosomatis (Prokaryotes > Bacteria > other Gammaproteobacteria > Luteibacter)
Derived from the reference map by orthology, which does not show that the pathway is active here.
Only part of this genome's gene assignments is listed here.
Class: Metabolism > Metabolism of cofactors and vitamins

[Methionine degradation (module M00035, complete in this genome)]
1) L-Methionine => S-Adenosyl-L-methionine. Orthophosphate + Diphosphate + S-Adenosyl-L-methionine <=> ATP + L-Methionine + H2O (R00177, EC 2.5.1.6). Catalysed by S-adenosylmethionine synthetase: metK (L2Y94_18025).
2) S-Adenosyl-L-methionine => S-Adenosyl-L-homocysteine. S-Adenosyl-L-methionine + DNA cytosine <=> S-Adenosyl-L-homocysteine + 5-Methylcytosine in DNA (R04858, EC 2.1.1.37). Catalysed by DNA (cytosine-5)-methyltransferase 1: L2Y94_05515.
3) S-Adenosyl-L-homocysteine => L-Homocysteine. S-Adenosyl-L-homocysteine + H2O <=> Adenosine + L-Homocysteine (R00192, EC 3.13.2.1). Catalysed by adenosylhomocysteinase: ahcY (L2Y94_18085).
4) L-Serine + L-Homocysteine => L-Cystathionine. L-Serine + L-Homocysteine <=> L-Cystathionine + H2O (R01290, EC 4.2.1.22). Catalysed by cystathionine beta-synthase: L2Y94_03940.

[C1-unit interconversion, prokaryotes (module M00140, partly present)]
1) Tetrahydrofolate <=> 5,10-Methylenetetrahydrofolate. 5,10-Methylenetetrahydrofolate + Glycine + H2O <=> Tetrahydrofolate + L-Serine (R00945, EC 2.1.2.1). Catalysed by glycine hydroxymethyltransferase: L2Y94_04470.
2) 5,10-Methylenetetrahydrofolate <=> 5,10-Methenyltetrahydrofolate. 5,10-Methylenetetrahydrofolate + NADP+ <=> 5,10-Methenyltetrahydrofolate + NADPH (R01220, EC 1.5.1.5). Catalysed by methylenetetrahydrofolate dehydrogenase (NADP+) / methenyltetrahydrofolate cyclohydrolase: folD (L2Y94_11960).
3) 5,10-Methenyltetrahydrofolate <=> 10-Formyltetrahydrofolate. 5,10-Methenyltetrahydrofolate + H2O <=> 10-Formyltetrahydrofolate + H+ (R01655, EC 3.5.4.9). Catalysed by methylenetetrahydrofolate dehydrogenase (NADP+) / methenyltetrahydrofolate cyclohydrolase: folD.
4) 10-Formyltetrahydrofolate <=> Tetrahydrofolate. Reaction R00943.

[Further reactions]
Tetrahydrofolate <=> 5,10-Methylenetetrahydrofolate. [Protein]-S8-aminomethyldihydrolipoyllysine + Tetrahydrofolate <=> Dihydrolipoylprotein + 5,10-Methylenetetrahydrofolate + Ammonia (R04125, EC 2.1.2.10). Catalysed by glycine cleavage system T protein (aminomethyltransferase): gcvT (L2Y94_04105).
5,10-Methylenetetrahydrofolate <=> Dihydrofolate. dUMP + 5,10-Methylenetetrahydrofolate <=> Dihydrofolate + dTMP (R02101, EC 2.1.1.45). Catalysed by thymidylate synthase: thyA (L2Y94_06735).
5,10-Methylenetetrahydrofolate => 5-Methyltetrahydrofolate. 5-Methyltetrahydrofolate + NAD+ <=> 5,10-Methylenetetrahydrofolate + NADH + H+ (R07168, EC 1.5.1.54). Catalysed by methylenetetrahydrofolate reductase (NADH): metF (L2Y94_18120).
5,10-Methenyltetrahydrofolate => Folinic acid. Folinic acid <=> 5,10-Methenyltetrahydrofolate + H2O (R02300, EC 2.1.2.10). Catalysed by glycine cleavage system T protein (aminomethyltransferase): gcvT.
5,10-Methenyltetrahydrofolate => Tetrahydrofolate. 5'-Phosphoribosylglycinamide + 5,10-Methenyltetrahydrofolate + H2O <=> 5'-Phosphoribosyl-N-formylglycinamide + Tetrahydrofolate (R04326, EC 2.1.2.2). Catalysed by phosphoribosylglycinamide formyltransferase 1: purN (L2Y94_04280).
10-Formyltetrahydrofolate <=> Tetrahydrofolate. 10-Formyltetrahydrofolate + 5'-Phosphoribosylglycinamide <=> Tetrahydrofolate + 5'-Phosphoribosyl-N-formylglycinamide (R04325, EC 2.1.2.2). Catalysed by phosphoribosylglycinamide formyltransferase 1: purN.
10-Formyltetrahydrofolate <=> Tetrahydrofolate. 10-Formyltetrahydrofolate + 1-(5'-Phosphoribosyl)-5-amino-4-imidazolecarboxamide <=> Tetrahydrofolate + 1-(5'-Phosphoribosyl)-5-formamido-4-imidazolecarboxamide (R04560, EC 2.1.2.3). Catalysed by phosphoribosylaminoimidazolecarboxamide formyltransferase / IMP cyclohydrolase: purH (L2Y94_18575).

[Other genes on the map]
gcvP (L2Y94_13305): glycine cleavage system P protein (glycine dehydrogenase) [K00281; EC 1.4.4.2]
lpdA (L2Y94_03085): dihydrolipoyl dehydrogenase [K00382; EC 1.8.1.4]
lpdA (L2Y94_13875): dihydrolipoyl dehydrogenase [K00382; EC 1.8.1.4]
gcvH (L2Y94_04110): glycine cleavage system H protein [K02437]

[Modules complete in this genome]
Methionine degradation (M00035)
Glycine cleavage system (M00621)
